L-leucine biosynthesis in Atopomonas hussainii

Class: Amino-acid biosynthesis. Proteins placed by automatic annotation (unreviewed entries).

Sub-pathway: L-leucine from 3-methyl-2-oxobutanoate
Step 1 of 4: 2-isopropylmalate synthase (EC 2.3.3.13). Genes: leuA (SAMN05216214_102179, A0A1H7GT75), leuA (SAMN05216214_106151, A0A1H7L280)
  3-methyl-2-oxobutanoate + acetyl-CoA + H2O = (2S)-2-isopropylmalate + CoA + H(+) [RHEA:21524]
Step 2 of 4: 3-isopropylmalate dehydratase (EC 4.2.1.33). Genes: leuD (SAMN05216214_11549, A0A1H7RM85), leuC (SAMN05216214_11550, A0A1H7RMB4)
  (2R,3S)-3-isopropylmalate = (2S)-2-isopropylmalate [RHEA:32287]
Step 3 of 4: 3-isopropylmalate dehydrogenase (EC 1.1.1.85). Genes: leuB (SAMN05216214_11548, A0A1H7RMQ7)
  (2R,3S)-3-isopropylmalate + NAD(+) = 4-methyl-2-oxopentanoate + CO2 + NADH [RHEA:32271]
Step 4 of 4: branched-chain-amino-acid transaminase (EC 2.6.1.42). Genes: ilvE (SAMN05216214_10311, A0A1H7HJL0)
  L-isoleucine + 2-oxoglutarate = (S)-3-methyl-2-oxopentanoate + L-glutamate [RHEA:24801]
  L-valine + 2-oxoglutarate = 3-methyl-2-oxobutanoate + L-glutamate [RHEA:24813]
  L-leucine + 2-oxoglutarate = 4-methyl-2-oxopentanoate + L-glutamate [RHEA:18321]
